IMP biosynthesis via salvage pathway in Streptomyces wuyuanensis

Class: Purine metabolism. Proteins placed by automatic annotation (unreviewed entries).

Sub-pathway: IMP from hypoxanthine
Step 1 of 1: hypoxanthine phosphoribosyltransferase (EC 2.4.2.8). Genes: SAMN05444921_12764 (A0A1H0BI56)
  GMP + diphosphate = guanine + 5-phospho-alpha-D-ribose 1-diphosphate [RHEA:25424]
  IMP + diphosphate = hypoxanthine + 5-phospho-alpha-D-ribose 1-diphosphate [RHEA:17973]
